Tricarboxylic acid cycle in Dentipellis fragilis

Class: Carbohydrate metabolism. Proteins placed by automatic annotation (unreviewed entries).

Sub-pathway: succinate from succinyl-CoA (ligase route)
Step 1 of 1: succinate--CoA ligase (ADP-forming) (EC 6.2.1.5). Genes: EVG20_g5033 (A0A4Y9YUH9), EVG20_g3179 (A0A4Y9Z5R9)
  succinate + ATP + CoA = succinyl-CoA + ADP + phosphate [RHEA:17661]

Sub-pathway: fumarate from succinate (eukaryal route)
Step 1 of 1: succinate dehydrogenase (EC 1.3.5.1). Genes: EVG20_g3599 (A0A4Y9Z2X2), EVG20_g2367 (A0A4Y9ZB80)
  a quinone + succinate = fumarate + a quinol [RHEA:40523]
